Path2Models BMID000000141846: genome-scale metabolic model of Coccidioides immitis (strain RS)
Generated automatically from KEGG and MetaCyc with the SuBliMinaL Toolbox for the Path2Models project (PMID 24180668). The file also holds 1142 placeholder transport steps without genes, one for each metabolite, which are not listed.

The model has 1177 reactions, 2226 metabolites and 751 genes. Metabolites by compartment: intracellular 1097, extracellular 1096, biomass 33.
The model assigns no subsystems; reactions are grouped by the KEGG pathway of their KEGG reaction, so a group may be only a fragment of its pathway. Arrows are two-way because the pipeline did not curate directions.

Subsystems (reactions, genes):
- Purine metabolism: 80, 83
- Pyrimidine metabolism: 57, 62
- Arginine and proline metabolism: 47, 36
- Glycerophospholipid metabolism: 47, 35
- Fatty acid biosynthesis: 45, 14
- Glycolysis / Gluconeogenesis: 41, 43
- Pyruvate metabolism: 40, 43
- Cysteine and methionine metabolism: 40, 31
- Tyrosine metabolism: 36, 25
- Glycine, serine and threonine metabolism: 35, 38
- Valine, leucine and isoleucine degradation: 34, 32
- Amino sugar and nucleotide sugar metabolism: 30, 42
- Tryptophan metabolism: 29, 23
- Alanine, aspartate and glutamate metabolism: 29, 28
- Phenylalanine, tyrosine and tryptophan biosynthesis: 27, 17
- Citrate cycle (TCA cycle): 26, 34
- Carbon fixation pathways in prokaryotes: 26, 44
- Fatty acid degradation: 26, 19
- Reactions with no subsystem: 25, 39
- Steroid biosynthesis: 25, 23
- Methane metabolism: 24, 30
- Aminoacyl-tRNA biosynthesis: 24, 37
- Starch and sucrose metabolism: 23, 24
- Fatty acid elongation: 23, 16
- N-Glycan biosynthesis: 23, 29
- Glutathione metabolism: 22, 25
- Valine, leucine and isoleucine biosynthesis: 22, 13
- Pentose phosphate pathway: 21, 22
- Glyoxylate and dicarboxylate metabolism: 20, 30
- Propanoate metabolism: 19, 17
- Butanoate metabolism: 19, 29
- Porphyrin and chlorophyll metabolism: 19, 17
- Carbon fixation in photosynthetic organisms: 18, 20
- Fructose and mannose metabolism: 18, 19
- Lysine degradation: 18, 23
- One carbon pool by folate: 18, 14
- Inositol phosphate metabolism: 17, 15
- Terpenoid backbone biosynthesis: 17, 18
- Pantothenate and CoA biosynthesis: 17, 18
- Nicotinate and nicotinamide metabolism: 15, 11
- Lysine biosynthesis: 14, 12
- Histidine metabolism: 14, 12
- Sphingolipid metabolism: 14, 12
- Vitamin B6 metabolism: 14, 6
- Folate biosynthesis: 14, 12
- Galactose metabolism: 13, 11
- Biosynthesis of unsaturated fatty acids: 13, 13
- Cyanoamino acid metabolism: 13, 11
- Glycerolipid metabolism: 13, 18
- beta-Alanine metabolism: 13, 19
- Phenylalanine metabolism: 13, 20
- Various types of N-glycan biosynthesis: 13, 20
- Sulfur metabolism: 12, 11
- Ether lipid metabolism: 11, 9
- Riboflavin metabolism: 11, 11
- Nitrogen metabolism: 10, 11
- Glycosylphosphatidylinositol(GPI)-anchor biosynthesis: 10, 14
- Biotin metabolism: 10, 7
- Selenocompound metabolism: 9, 9
- Ubiquinone and other terpenoid-quinone biosynthesis: 8, 9
- alpha-Linolenic acid metabolism: 8, 5
- Thiamine metabolism: 8, 4
- Isoquinoline alkaloid biosynthesis: 7, 11
- Taurine and hypotaurine metabolism: 7, 12
- Arachidonic acid metabolism: 7, 7
- Pentose and glucuronate interconversions: 6, 8
- Benzoate degradation: 6, 7
- Caffeine metabolism: 6, 2
- Styrene degradation: 6, 9
- Lipoic acid metabolism: 6, 3
- Chloroalkane and chloroalkene degradation: 5, 5
- Ascorbate and aldarate metabolism: 4, 5
- Synthesis and degradation of ketone bodies: 4, 5
- Betalain biosynthesis: 4, 3
- Tropane, piperidine and pyridine alkaloid biosynthesis: 4, 9
- Streptomycin biosynthesis: 4, 7
- Primary bile acid biosynthesis: 4, 3
- Steroid hormone biosynthesis: 4, 1
- Geraniol degradation: 4, 3
- D-Glutamine and D-glutamate metabolism: 3, 5
- Glucosinolate biosynthesis: 3, 2
- D-Arginine and D-ornithine metabolism: 3, 1
- Other types of O-glycan biosynthesis: 3, 4
- Sesquiterpenoid and triterpenoid biosynthesis: 3, 2
- Chlorocyclohexane and chlorobenzene degradation: 3, 3
- Aminobenzoate degradation: 2, 2
- Novobiocin biosynthesis: 2, 6
- C5-Branched dibasic acid metabolism: 2, 4
- Penicillin and cephalosporin biosynthesis: 2, 2
- Caprolactam degradation: 2, 2
- Glycosaminoglycan degradation: 2, 2
- Fluorobenzoate degradation: 2, 3
- Phosphonate and phosphinate metabolism: 2, 2
- Glycosphingolipid biosynthesis - ganglio series: 2, 2
- Polycyclic aromatic hydrocarbon degradation: 2, 4
- Retinol metabolism: 2, 3
- Atrazine degradation: 1, 1
- Indole alkaloid biosynthesis: 1, 1
- Tetracycline biosynthesis: 1, 1
- Aflatoxin biosynthesis: 1, 1
- Carotenoid biosynthesis: 1, 1
- Linoleic acid metabolism: 1, 2
- Zeatin biosynthesis: 1, 1
- Dioxin degradation: 1, 4
- Naphthalene degradation: 1, 4
- Phenylpropanoid biosynthesis: 1, 2
- Butirosin and neomycin biosynthesis: 1, 3
- Biosynthesis of ansamycins: 1, 1
- Limonene and pinene degradation: 1, 2

Biomass reaction BIOMASS_REACTION: glycine + L-tyrosine zwitterion + L-aspartate(1-) + L-lysinium(1+) + L-threonine zwitterion + L-isoleucine zwitterion + L-leucine zwitterion + L-valine zwitterion + L-argininium(1+) + L-asparagine zwitterion + glutamate(1-) + L-glutamine zwitterion + L-proline + L-histidine zwitterion + L-alanine zwitterion + L-serine + L-cysteine zwitterion + L-methionine zwitterion + L-phenylalanine + L-tryptophan zwitterion + AMP + GMP(3-) + CMP + UMP(2-) + dAMP + dGMP(2-) + dCMP(2-) + dTMP + glycogen + ATP => ADP + phosphate + biomass